A KEGG organism pathway
Organism: Bradyrhizobium symbiodeficiens (Prokaryotes > Bacteria > Alphaproteobacteria > Bradyrhizobium)
Genes are placed on KEGG's reference pathway by orthology. The organism may not use every step.

Reaction sequence 1:
Step 1: Pantothenate => D-4'-Phosphopantothenate. ATP + Pantothenate <=> ADP + D-4'-Phosphopantothenate (R03018, EC 2.7.1.33). Catalysed by type I pantothenate kinase: coaA (CIT39_31210).
Step 2: D-4'-Phosphopantothenate => (R)-4'-Phosphopantothenoyl-L-cysteine. CTP + D-4'-Phosphopantothenate + L-Cysteine <=> CMP + Diphosphate + (R)-4'-Phosphopantothenoyl-L-cysteine (R04231, EC 6.3.2.5). Catalysed by phosphopantothenoylcysteine decarboxylase / phosphopantothenate---cysteine ligase: coaBC (CIT39_30685).
Step 3: (R)-4'-Phosphopantothenoyl-L-cysteine => Pantetheine 4'-phosphate. (R)-4'-Phosphopantothenoyl-L-cysteine <=> Pantetheine 4'-phosphate + CO2 (R03269, EC 4.1.1.36). Catalysed by phosphopantothenoylcysteine decarboxylase / phosphopantothenate---cysteine ligase: coaBC.
Step 4: Pantetheine 4'-phosphate <=> Dephospho-CoA. ATP + Pantetheine 4'-phosphate <=> Diphosphate + Dephospho-CoA (R03035, EC 2.7.7.3). Catalysed by pantetheine-phosphate adenylyltransferase: coaD (CIT39_15260).
Step 5: Dephospho-CoA => CoA. ATP + Dephospho-CoA <=> ADP + CoA (R00130, EC 2.7.1.24). Catalysed by dephospho-CoA kinase: coaE (CIT39_31295).

Reaction sequence 2 (genes listed for only part of it):
Step 1: L-Valine <=> 3-Methyl-2-oxobutanoic acid. L-Valine + 2-Oxoglutarate <=> 3-Methyl-2-oxobutanoic acid + L-Glutamate (R01214, EC 2.6.1.42). Catalysed by branched-chain amino acid aminotransferase: CIT39_02525, CIT39_33020.
Step 2: 3-Methyl-2-oxobutanoic acid => 2-Dehydropantoate. Reaction R01226. No gene is listed for this step.
Step 3: 2-Dehydropantoate <=> (R)-Pantoate. (R)-Pantoate + NADP+ <=> 2-Dehydropantoate + NADPH + H+ (R02472, EC 1.1.1.169). Catalysed by 2-dehydropantoate 2-reductase: CIT39_09325, panE (CIT39_14890), panE (CIT39_31525), CIT39_00165, CIT39_00280.
Step 4: New starting compound: L-Aspartate => beta-Alanine. Reaction R00489. No gene is listed for this step.
Step 5: (R)-Pantoate + beta-Alanine => Pantothenate. ATP + (R)-Pantoate + beta-Alanine <=> AMP + Diphosphate + Pantothenate (R02473, EC 6.3.2.1). Catalysed by pantoate--beta-alanine ligase: panC (CIT39_17455).

Further reactions:
  3-Aminopropanal => beta-Alanine. 3-Aminopropanal + NAD+ + H2O <=> beta-Alanine + NADH + H+ (R00904, EC 1.2.1.3). Catalysed by aldehyde dehydrogenase (NAD+): CIT39_07740, CIT39_01850.
  Pantetheine 4'-phosphate <=> Dephospho-CoA. Dephospho-CoA + H2O <=> Pantetheine 4'-phosphate + AMP (R03036, EC 3.6.1.9). Catalysed by nucleoside triphosphate diphosphatase: mazG (CIT39_14285).
  CoA + Apo-[acyl-carrier protein] => Acyl-carrier protein + Adenosine 3',5'-bisphosphate. CoA + Apo-[acyl-carrier protein] <=> Adenosine 3',5'-bisphosphate + Acyl-carrier protein (R01625, EC 2.7.8.7, 2.7.8.-). Catalysed by holo-[acyl-carrier protein] synthase: acpS (CIT39_16930); 4'-phosphopantetheinyl transferase: CIT39_04125, CIT39_05000.
  Pyruvate => (S)-2-Acetolactate. (S)-2-Acetolactate + CO2 <=> 2 Pyruvate (R00226, EC 2.2.1.6). Catalysed by acetolactate synthase I/II/III large subunit: CIT39_11980, CIT39_24935, CIT39_08425, CIT39_03805, CIT39_23335; acetolactate synthase I/III small subunit: ilvN (CIT39_23330).
  (S)-2-Acetolactate => (R)-2,3-Dihydroxy-3-methylbutanoate. (R)-2,3-Dihydroxy-3-methylbutanoate + NADP+ <=> (S)-2-Acetolactate + NADPH + H+ (R04439, EC 1.1.1.86). Catalysed by ketol-acid reductoisomerase: ilvC (CIT39_23310).
  (R)-2,3-Dihydroxy-3-methylbutanoate => 3-Methyl-2-oxobutanoic acid. (R)-2,3-Dihydroxy-3-methylbutanoate <=> 3-Methyl-2-oxobutanoic acid + H2O (R04441, EC 4.2.1.9). Catalysed by dihydroxy-acid dehydratase: ilvD (CIT39_21635), ilvD (CIT39_14605), ilvD (CIT39_15630).
  5,6-Dihydrouracil => 3-Ureidopropionate. 5,6-Dihydrouracil + H2O <=> 3-Ureidopropionate (R02269, EC 3.5.2.2). Catalysed by dihydropyrimidinase: hydA (CIT39_10535), hydA (CIT39_09915).
  3-Ureidopropionate => beta-Alanine. 3-Ureidopropionate + H2O <=> beta-Alanine + CO2 + Ammonia (R00905, EC 3.5.1.6). Catalysed by beta-ureidopropionase / N-carbamoyl-L-amino-acid hydrolase: CIT39_08175, CIT39_22410.
  Pantetheine => Pantetheine 4'-phosphate. ATP + Pantetheine <=> ADP + Pantetheine 4'-phosphate (R02971, EC 2.7.1.33). Catalysed by type I pantothenate kinase: coaA.
  N-((R)-Pantothenoyl)-L-cysteine => (R)-4'-Phosphopantothenoyl-L-cysteine. ATP + N-((R)-Pantothenoyl)-L-cysteine <=> ADP + (R)-4'-Phosphopantothenoyl-L-cysteine (R04391, EC 2.7.1.33). Catalysed by type I pantothenate kinase: coaA.

Compounds on the reference map, across all species:
CoA; Pyruvate; L-Aspartate; Adenosine 3',5'-bisphosphate; L-Cysteine; beta-Alanine; Uracil; 3-Methyl-2-oxobutanoic acid; L-Valine; Acyl-carrier protein; 5,6-Dihydrouracil; (R)-Pantoate; Spermine; Pantetheine; Pantothenate; Dephospho-CoA; 2-Dehydropantoate; (R)-4-Dehydropantoate; (R)-3,3-Dimethylmalate; Pantetheine 4'-phosphate; 3-Ureidopropionate; D-4'-Phosphopantothenate; Apo-[acyl-carrier protein]; N-((R)-Pantothenoyl)-L-cysteine; (R)-2,3-Dihydroxy-3-methylbutanoate; (R)-4'-Phosphopantothenoyl-L-cysteine; 3-Aminopropanal; Pantothenol; (S)-2-Acetolactate; (R)-4-Phosphopantoate

This pathway is Pantothenate and CoA biosynthesis - Bradyrhizobium symbiodeficiens.
KEGG pathway bsym00770
Class: Metabolism > Metabolism of cofactors and vitamins

Modules complete in this genome:
  Valine/isoleucine biosynthesis, pyruvate => valine / 2-oxobutanoate => isoleucine (M00019)
  Coenzyme A biosynthesis, pantothenate => CoA (M00120)

Related pathways:
  Glycolysis / Gluconeogenesis; Pyrimidine metabolism; Alanine, aspartate and glutamate metabolism; Cysteine and methionine metabolism; Arginine and proline metabolism; beta-Alanine metabolism; Propanoate metabolism
